# TP53TG3
Organism: Homo sapiens
Evidence: text mining, prediction, high-throughput screens or automatic expansion of pathway diagrams; not curated as such by hand
Identifier: Q9ULZ0
Protein name: TP53-target gene 3 protein

Text-mined or predicted regulation:
- TP53 (Cellular tumor antigen p53) induces transcription of TP53TG3 [GEREDB; PMID 20736252]
- Transcription factors without a cited paper, each regulates transcription of TP53TG3: CTCF, EGR1, FOXA1, GATA3, MITF, PRDM14, SOX2, TFAP2C [PAZAR, DoRothEA confidence D]